XMP biosynthesis via de novo pathway in Solitalea longa

Class: Purine metabolism. Proteins placed by automatic annotation (unreviewed entries).

Sub-pathway: XMP from IMP
Step 1 of 1: IMP dehydrogenase (EC 1.1.1.205). Genes: guaB (C3K47_15870, A0A2S4ZYY8)
  IMP + NAD(+) + H2O = XMP + NADH + H(+) [RHEA:11708]
